Alternate Carbon Metabolism in Streptococcus criceti HS 6
Subsystem of EMBL GEMs Streptococcus criceti HS 6, a genome-scale metabolic model of Streptococcus criceti HS 6. It holds 63 reactions and 48 genes.
The model file names no subsystems; reactions are grouped by the subsystem or pathway that their identifiers have in BiGG, VMH, KEGG or MetaCyc, so a group may be only a fragment of its pathway.

1. Alpha-amylase (AAMYL)
   1,4-alpha-D-glucan => Maltohexaose  (cytosol)
   Genes: WP_004228663.1

2. Amylomaltase (maltohexaose) (AMALT4), EC 2.4.1.25
   Maltose + Maltohexaose => D-Glucose + Maltoheptaose  (cytosol)
   Genes: WP_004228747.1

3. Maltodextrin glucosidase (maltoheptaose) (MLTG5), EC 3.2.1.20
   H2O + Maltoheptaose => D-Glucose + Maltohexaose  (cytosol)
   Genes: WP_004226767.1

4. Maltodextrin glucosidase (maltohexaose) (MLTG4), EC 3.2.1.20
   H2O + Maltohexaose => D-Glucose + Maltopentaose  (cytosol)
   Genes: WP_004226767.1

5. Amylomaltase (maltopentaose) (AMALT3), EC 2.4.1.25
   Maltose + Maltopentaose => D-Glucose + Maltohexaose  (cytosol)
   Genes: WP_004228747.1

6. Maltodextrin phosphorylase (maltohexaose) (MLTP2), EC 2.4.1.1
   Maltohexaose + Phosphate <=> D-Glucose 1-phosphate + Maltopentaose  (cytosol)
   Genes: WP_004228042.1

7. Maltodextrin phosphorylase (maltopentaose) (MLTP1), EC 2.4.1.1
   Maltopentaose + Phosphate <=> D-Glucose 1-phosphate + Maltotetraose  (cytosol)
   Genes: WP_004228042.1

8. Maltodextrin phosphorylase (maltoheptaose) (MLTP3), EC 2.4.1.1
   Maltoheptaose + Phosphate <=> D-Glucose 1-phosphate + Maltohexaose  (cytosol)
   Genes: WP_004228042.1

9. Phosphoglucomutase (PGMT), EC 5.4.2.5
   D-Glucose 1-phosphate <=> D-Glucose 6-phosphate  (cytosol)
   Genes: WP_004225892.1

10. Alpha,alpha-trehalose-phosphate synthase (UDP-forming) (TRE6PS), EC 2.4.1.15
   D-Glucose 6-phosphate + UDPglucose => H+ + Alpha,alpha'-Trehalose 6-phosphate + UDP  (cytosol)

11. Trehalose-6-phosphate hydrolase (TRE6PH), EC 3.2.1.93
   H2O + Alpha,alpha'-Trehalose 6-phosphate => D-Glucose 6-phosphate + D-Glucose  (cytosol)
   Genes: WP_004227781.1

12. Amylomaltase (maltotetraose) (AMALT2), EC 2.4.1.25
   Maltose + Maltotetraose => D-Glucose + Maltopentaose  (cytosol)
   Genes: WP_004228747.1

13. Maltodextrin glucosidase (maltopentaose) (MLTG3), EC 3.2.1.74
   H2O + Maltopentaose => D-Glucose + Maltotetraose  (cytosol)
   Genes: WP_004226767.1

14. Maltodextrin glucosidase (maltotetraose) (MLTG2)
   H2O + Maltotetraose => D-Glucose + Maltotriose  (cytosol)
   Genes: WP_004226767.1

15. Amylomaltase (maltotriose) (AMALT1), EC 2.4.1.25
   Maltose + Maltotriose => D-Glucose + Maltotetraose  (cytosol)
   Genes: WP_004228747.1

16. Maltodextrin glucosidase (maltotriose) (MLTG1), EC 3.2.1.20
   H2O + Maltotriose => D-Glucose + Maltose  (cytosol)
   Genes: WP_004226767.1

17. Arbutin 6-phosphate glucohydrolase (AB6PGH), EC 3.2.1.86
   Arbutin 6-phosphate + H2O => D-Glucose 6-phosphate + Hydroquinone  (cytosol)
   Genes: WP_004227338.1 or WP_004227818.1

18. Alcohol dehydrogenase (glycerol) (ALCD19), EC 1.1.1.72
   D-Glyceraldehyde + H+ + NADH <=> Glycerol + NAD+  (cytosol)
   Genes: WP_004226722.1

19. Glycerol dehydrogenase (GLYCDx), EC 1.1.1.6
   Glycerol + NAD+ => Dihydroxyacetone + H+ + NADH  (cytosol)
   Genes: WP_004226399.1

20. Alcohol dehydrogenase (butanol) (ALCD4), EC 1.1.1, 1.1.1.-
   NAD+ + Butanol <=> Butanal + H+ + NADH  (cytosol)
   Genes: WP_004228226.1

21. N-acetyl-D-mannosamine kinase (AMANK), EC 2.7.1.60
   N-Acetyl-D-mannosamine + ATP => N-Acetyl-D-mannosamine 6-phosphate + ADP + H+  (cytosol)
   Genes: WP_004225296.1

22. N-acetylmannosamine 6-phosphate epimerase (AMANAPEr), EC 5.1.3.9
   N-Acetyl-D-mannosamine 6-phosphate <=> N-Acetyl-D-glucosamine 6-phosphate  (cytosol)

23. N-acetylglucosamine-6-phosphate deacetylase (AGDC), EC 3.5.1.25
   N-Acetyl-D-glucosamine 6-phosphate + H2O => Acetate + D-Glucosamine 6-phosphate  (cytosol)
   Genes: WP_004225605.1

24. Glucosamine-6-phosphate deaminase (G6PDA), EC 3.5.99.6
   D-Glucosamine 6-phosphate + H2O => D-Fructose 6-phosphate + Ammonium  (cytosol)
   Genes: WP_004225866.1

25. D-fructose 6-phosphate phosphatase (F6PP)
   D-Fructose 6-phosphate + H2O => D-Fructose + Phosphate  (cytosol)
   Genes: WP_004225617.1

26. Hexokinase (D-fructose:ATP) (HEX7), EC 2.7.1.4
   ATP + D-Fructose => ADP + D-Fructose 6-phosphate + H+  (cytosol)
   Genes: WP_004227685.1

27. Mannitol-1-phosphate 5-dehydrogenase (M1PD), EC 1.1.1.17
   D-Mannitol 1-phosphate + NAD+ <=> D-Fructose 6-phosphate + H+ + NADH  (cytosol)
   Genes: WP_040804616.1

28. Mannose-6-phosphate isomerase (MAN6PI), EC 5.3.1.8
   D-Mannose 6-phosphate <=> D-Fructose 6-phosphate  (cytosol)
   Genes: WP_004229157.1

29. L-fucose isomerase (ARABDI), EC 5.3.1.3
   D Arabinose <=> D-Ribulose  (cytosol)
   Genes: WP_004225926.1

30. L-ascorbate 6-phosphate lactonase (ASCBPL), EC 3.1.1.-
   L-ascorbate-6-phosphate + H2O => 3-keto-L-gulonate-6-phosphate + H+  (cytosol)
   Genes: WP_004228215.1

31. 3-keto-L-gulonate 6-phosphate decarboxylase (KG6PDC), EC 4.1.1.85
   3-keto-L-gulonate-6-phosphate + H+ => CO2 + L-Xylulose 5-phosphate  (cytosol)
   Genes: WP_004225980.1

32. L-xylulose 5-phosphate 3-epimerase (X5PL3E), EC 5.1.3.22
   L-Xylulose 5-phosphate => L-Ribulose 5-phosphate  (cytosol)
   Genes: WP_004227073.1 or WP_004227630.1

33. L-ribulose-phosphate 4-epimerase (RBP4E), EC 5.1.3.4
   L-Ribulose 5-phosphate <=> D-Xylulose 5-phosphate  (cytosol)
   Genes: WP_004227630.1

34. 6-phospho-beta-glucosidase (BGLA1)
   H2O + 6pgg c => D-Glucose 6-phosphate + D-Glucose  (cytosol)
   Genes: WP_004227338.1

35. 2,4-dihydroxyhept-2-ene-1,7-dioic acid aldolase (DHEDAA), EC 4.1.2.52
   2,4-Dihydroxyhept-2-enedioate => Pyruvate + Succinic semialdehyde  (cytosol)

36. Beta-fructofuranosidase (FFSD), EC 3.2.1.26
   H2O + Sucrose 6-phosphate => D-Fructose + D-Glucose 6-phosphate  (cytosol)
   Genes: WP_004225382.1

37. Fructose-1-phosphate kinase (FRUK), EC 2.7.1.56
   ATP + D-Fructose 1-phosphate => ADP + D-Fructose 1,6-bisphosphate + H+  (cytosol)
   Genes: WP_004227478.1

38. Glycerol-3-phosphatase (G3PT), EC 3.1.3.21
   Glycerol 3-phosphate + H2O => Glycerol + Phosphate  (cytosol)
   Genes: WP_004225617.1

39. A-galactosidase (melibiose) (GALS3), EC 3.2.1.22
   H2O + Melibiose => D-Galactose + D-Glucose  (cytosol)
   Genes: WP_004227051.1

40. Galactokinase (GALKr), EC 2.7.1.6
   ATP + D-Galactose <=> ADP + Alpha-D-Galactose 1-phosphate + H+  (cytosol)
   Genes: WP_004229277.1

41. Glucarate dehydratase (GLCRD), EC 4.2.1.40
   D-Glucarate => 5-Dehydro-4-deoxy-D-glucarate + H2O  (cytosol)
   Genes: WP_004226481.1 or WP_004229498.1

42. 5-dehydro-4-deoxyglucarate aldolase (GLCRAL), EC 4.1.2.20
   5-Dehydro-4-deoxy-D-glucarate => 2-Hydroxy-3-oxopropanoate + Pyruvate  (cytosol)

43. Tartronate semialdehyde reductase (TRSARr), EC 1.1.1.60
   2-Hydroxy-3-oxopropanoate + H+ + NADH <=> (R)-Glycerate + NAD+  (cytosol)
   Genes: WP_004228294.1

44. Hydroxypyruvate reductase (NADH) (HPYRRx), EC 1.1.1.81
   H+ + Hydroxypyruvate + NADH => (R)-Glycerate + NAD+  (cytosol)
   Genes: WP_004227645.1

45. Lactaldehyde dehydrogenase (LCADi), EC 1.2.1.22
   H2O + L-Lactaldehyde + NAD+ => 2 H+ + L-Lactate + NADH  (cytosol)
   Genes: WP_004226722.1 or WP_004228226.1

46. 2-Oxobutanoate formate lyase (OBTFL), EC 2.3.1.54
   2-Oxobutanoate + CoA => Formate + Propanoyl-CoA  (cytosol)
   Genes: (WP_004226050.1 and WP_004229269.1) or (WP_004226552.1 and WP_004227490.1)

47. Phosphate acetyltransferase (PTA2), EC 2.3.1.8
   Phosphate + Propanoyl-CoA => CoA + Propanoyl phosphate  (cytosol)
   Genes: WP_004226241.1

48. Propionate kinase (PPAKr), EC 2.7.2.15
   ADP + Propanoyl phosphate <=> ATP + Propionate (n-C3:0)  (cytosol)
   Genes: WP_004227487.1

49. Acetate-CoA ligase (ADP-forming) (ACCOAL), EC 6.2.1.13
   ATP + CoA + Propionate (n-C3:0) => ADP + Phosphate + Propanoyl-CoA  (cytosol)

50. Phosphofructokinase (PFK_2), EC 2.7.1.56
   ATP + D-Tagatose 6-phosphate => ADP + H+ + D-Tagatose 1,6-biphosphate  (cytosol)
   Genes: WP_004226611.1 or WP_004226983.1

51. Tagatose-bisphosphate aldolase (TGBPA), EC 4.1.2.40
   D-Tagatose 1,6-biphosphate <=> Dihydroxyacetone phosphate + Glyceraldehyde 3-phosphate  (cytosol)
   Genes: WP_004228613.1

52. Phosphomannomutase (PMANM), EC 5.4.2.8
   D-Mannose 1-phosphate <=> D-Mannose 6-phosphate  (cytosol)
   Genes: WP_004228069.1

53. Mannose 6-phosphate phosphatase (MN6PP)
   H2O + D-Mannose 6-phosphate => D-Mannose + Phosphate  (cytosol)
   Genes: WP_004225617.1 or WP_004226992.1

54. Hexokinase (D-mannose:ATP) (HEX4), EC 2.7.1.7
   ATP + D-Mannose => ADP + H+ + D-Mannose 6-phosphate  (cytosol)

55. Phosphopentomutase (PPM), EC 5.4.2, 5.4.2.2, 5.4.2.7
   Alpha-D-Ribose 1-phosphate <=> Alpha-D-Ribose 5-phosphate  (cytosol)
   Genes: WP_003048869.1

56. Ribose 5-phosphate phosphatase (R5PP)
   H2O + Alpha-D-Ribose 5-phosphate => Phosphate + D-Ribose  (cytosol)
   Genes: WP_004225617.1

57. Phosphopentomutase 2 (deoxyribose) (PPM2), EC 5.4.2.7
   2-Deoxy-D-ribose 1-phosphate <=> 2-Deoxy-D-ribose 5-phosphate  (cytosol)
   Genes: WP_003048869.1

58. Deoxyribose-phosphate aldolase (DRPA), EC 4.1.2.4
   2-Deoxy-D-ribose 5-phosphate => Acetaldehyde + Glyceraldehyde 3-phosphate  (cytosol)
   Genes: WP_004227783.1

59. Aldehyde dehydrogenase (acetaldehyde, NAD) (ALDD2x), EC 1.2.1.5
   Acetaldehyde + H2O + NAD+ => Acetate + 2 H+ + NADH  (cytosol)
   Genes: WP_004228692.1

60. Sucrose hydrolyzing enzyme (SUCR), EC 3.2.1.48
   H2O + Sucrose => D-Fructose + D-Glucose  (cytosol)
   Genes: WP_004225382.1 or WP_004226767.1 or WP_004227500.1

61. UDPglucose 4-epimerase (UDPG4E), EC 5.1.3.2
   UDPglucose <=> UDPgalactose  (cytosol)
   Genes: WP_004226346.1

62. 3-methyl-2-oxobutanoate dehydrogenase (ferredoxin) (VOR2b)
   3-Methyl-2-oxobutanoate + CoA + Ferredoxin (oxidized form 4:2) <=> CO2 + H+ + Isobutyryl-CoA + Ferredoxin (reduced form 4:2)  (cytosol)

63. L-xylulokinase (XYLK2), EC 2.7.1.53
   ATP + L-Xylulose => ADP + H+ + L-Xylulose 5-phosphate  (cytosol)
   Genes: WP_004225469.1

Genes: WP_004228663.1, WP_004227338.1, WP_004227818.1, WP_004225605.1, WP_004226722.1, WP_004228226.1, WP_004228692.1, WP_004228747.1, WP_004225296.1, WP_004225926.1, WP_004228215.1, WP_004227783.1, WP_004225617.1, WP_004225382.1, WP_004227478.1, WP_004225866.1, WP_004229277.1, WP_004227051.1, WP_004226481.1, WP_004229498.1, WP_004226399.1, WP_004227685.1, WP_004227645.1, WP_004225980.1, WP_040804616.1, WP_004229157.1, WP_004226767.1, WP_004228042.1, WP_004226992.1, WP_004226050.1, WP_004229269.1, WP_004226552.1, WP_004227490.1, WP_004226611.1, WP_004226983.1, WP_004225892.1, WP_004228069.1, WP_004227487.1, WP_003048869.1, WP_004226241.1, WP_004227630.1, WP_004227500.1, WP_004228613.1, WP_004227781.1, WP_004228294.1, WP_004226346.1, WP_004227073.1, WP_004225469.1